A KEGG organism pathway
Organism: Xanthomonas translucens pv. undulosa (Prokaryotes > Bacteria > other Gammaproteobacteria > Xanthomonas)
Genes are placed on KEGG's reference pathway by orthology. The organism may not use every step.

Interactions and regulation (reference wiring, genes placed by orthology):
FD63_03475 [MMAB] activates Cob(II)alamin by binding.

Genes:
FD63_03475: ATP--cobalamin adenosyltransferase [K00798; EC 2.5.1.17]
FD63_08710: 5-methyltetrahydrofolate--homocysteine methyltransferase [K00548; EC 2.1.1.13]
FD63_08715: 5-methyltetrahydrofolate--homocysteine methyltransferase [K00548; EC 2.1.1.13]

This pathway is Cobalamin transport and metabolism - Xanthomonas translucens pv. undulosa.
KEGG pathway xtn04980
Class: Organismal Systems > Digestive system
